# Carbon fixation pathways in prokaryotes - Mucilaginibacter jinjuensis
KEGG pathway mjj00720
Organism: Mucilaginibacter jinjuensis (Prokaryotes > Bacteria > Bacteroidota > Mucilaginibacter)
Projected from a reference pathway through KEGG orthologs, so not all of it need apply to this organism.
Class: Metabolism > Energy metabolism

Phosphate acetyltransferase-acetate kinase pathway, acetyl-CoA => acetate (module M00579, complete in this genome)
1. Acetyl-CoA <=> Acetyl phosphate. Acetyl-CoA + Orthophosphate <=> CoA + Acetyl phosphate (R00230, EC 2.3.1.8). Catalysed by phosphate acetyltransferase: pta (PQO05_11875).
2. Acetyl phosphate <=> Acetate. ATP + Acetate <=> ADP + Acetyl phosphate (R00315, EC 2.7.2.1). Catalysed by acetate kinase: PQO05_11870.

Further reactions
* Acetyl-CoA => Malonyl-CoA. ATP + Acetyl-CoA + HCO3- <=> ADP + Orthophosphate + Malonyl-CoA (R00742, EC 6.4.1.2). Catalysed by acetyl-CoA carboxylase, biotin carboxylase subunit: accC (PQO05_18805), accC (PQO05_25745); acetyl-CoA carboxylase carboxyl transferase subunit alpha: PQO05_03425; acetyl-CoA carboxylase carboxyl transferase subunit beta: accD (PQO05_09300); acetyl-CoA carboxylase biotin carboxyl carrier protein: accB (PQO05_25750).
* (S)-Methylmalonyl-CoA => (R)-Methylmalonyl-CoA. (R)-Methylmalonyl-CoA <=> (S)-Methylmalonyl-CoA (R02765, EC 5.1.99.1). Catalysed by methylmalonyl-CoA/ethylmalonyl-CoA epimerase: mce (PQO05_19105).
* (R)-Methylmalonyl-CoA <=> Succinyl-CoA (R00833, EC 5.4.99.2). Catalysed by methylmalonyl-CoA mutase, N-terminal domain: PQO05_23350; methylmalonyl-CoA mutase, C-terminal domain: PQO05_00140.
* Succinate <=> Fumarate. Quinone + Succinate <=> Hydroquinone + Fumarate (R02164, EC 1.3.5.1). Catalysed by succinate dehydrogenase flavoprotein subunit: PQO05_12770, PQO05_25640; succinate dehydrogenase iron-sulfur subunit: PQO05_12775, PQO05_25645.
* Fumarate <=> (S)-Malate. (S)-Malate <=> Fumarate + H2O (R01082, EC 4.2.1.2). Catalysed by fumarate hydratase, class II: fumC (PQO05_00250).
* Acetoacetyl-CoA => Acetyl-CoA. 2 Acetyl-CoA <=> CoA + Acetoacetyl-CoA (R00238, EC 2.3.1.9). Catalysed by acetyl-CoA C-acetyltransferase: PQO05_12115.
* Succinate => Succinyl-CoA. ATP + Succinate + CoA <=> ADP + Orthophosphate + Succinyl-CoA (R00405, EC 6.2.1.5). Catalysed by succinyl-CoA synthetase alpha subunit: sucD (PQO05_03890); succinyl-CoA synthetase beta subunit: sucC (PQO05_17420).
* 2-Oxoglutarate => Isocitrate. Isocitrate + NADP+ <=> 2-Oxoglutarate + CO2 + NADPH + H+ (R00267, EC 1.1.1.42). Catalysed by isocitrate dehydrogenase: PQO05_06435.
* Isocitrate => cis-Aconitate. Isocitrate <=> cis-Aconitate + H2O (R01900, EC 4.2.1.3). Catalysed by aconitate hydratase A / 2-methylisocitrate dehydratase: PQO05_22590.
* cis-Aconitate => Citrate. Citrate <=> cis-Aconitate + H2O (R01325, EC 4.2.1.3). Catalysed by aconitate hydratase A / 2-methylisocitrate dehydratase: PQO05_22590.
* 10-Formyltetrahydrofolate => 5,10-Methenyltetrahydrofolate. 5,10-Methenyltetrahydrofolate + H2O <=> 10-Formyltetrahydrofolate + H+ (R01655, EC 3.5.4.9). Catalysed by methylenetetrahydrofolate dehydrogenase (NADP+) / methenyltetrahydrofolate cyclohydrolase: PQO05_13680.
* 5,10-Methenyltetrahydrofolate => 5,10-Methylenetetrahydrofolate. 5,10-Methylenetetrahydrofolate + NADP+ <=> 5,10-Methenyltetrahydrofolate + NADPH (R01220, EC 1.5.1.5). Catalysed by methylenetetrahydrofolate dehydrogenase (NADP+) / methenyltetrahydrofolate cyclohydrolase: PQO05_13680.
* 5,10-Methylenetetrahydrofolate => 5-Methyltetrahydrofolate. 5-Methyltetrahydrofolate + NAD+ <=> 5,10-Methylenetetrahydrofolate + NADH + H+ (R07168, EC 1.5.1.54). Catalysed by methylenetetrahydrofolate reductase (NADH): metF (PQO05_25900).
* Acetate => Acetyl-CoA. ATP + Acetate + CoA <=> AMP + Diphosphate + Acetyl-CoA (R00235, EC 6.2.1.1). Catalysed by acetyl-CoA synthetase: acs (PQO05_21245).

Modules complete in this genome
* Phosphate acetyltransferase-acetate kinase pathway, acetyl-CoA => acetate (M00579)
